Pathway: Spliceosome - Alosa sapidissima (American shad) (part 2 of 2)
KEGG pathway asad03040
Organism: Alosa sapidissima (American shad) (Eukaryotes > Animals > Fishes > other Teleostei)
Projected from a reference pathway through KEGG orthologs, so not all of it need apply to this organism.

[Genes]
  121704239: U2 spliceosomal RNA [K14277]
  121704248: U2 spliceosomal RNA [K14277]
  121704249: U2 spliceosomal RNA [K14277]
  121704252: U2 spliceosomal RNA [K14277]
  121704253: U2 spliceosomal RNA [K14277]
  121704254: U2 spliceosomal RNA [K14277]
  121704266: U2 spliceosomal RNA [K14277]
  121704278: U2 spliceosomal RNA [K14277]
  121704290: U2 spliceosomal RNA [K14277]
  121704301: U2 spliceosomal RNA [K14277]
  121704312: U2 spliceosomal RNA [K14277]
  121704323: U2 spliceosomal RNA [K14277]
  121704334: U2 spliceosomal RNA [K14277]
  121704346: U2 spliceosomal RNA [K14277]
  121704358: U2 spliceosomal RNA [K14277]
  121704369: U2 spliceosomal RNA [K14277]
  121704382: U2 spliceosomal RNA [K14277]
  121704393: U2 spliceosomal RNA [K14277]
  121704404: U2 spliceosomal RNA [K14277]
  121704416: U2 spliceosomal RNA [K14277]
  121704427: U2 spliceosomal RNA [K14277]
  121704438: U2 spliceosomal RNA [K14277]
  121704450: U2 spliceosomal RNA [K14277]
  121704461: U2 spliceosomal RNA [K14277]
  121704472: U2 spliceosomal RNA [K14277]
  121704480: U2 spliceosomal RNA [K14277]
  121704481: U2 spliceosomal RNA [K14277]
  121704482: U2 spliceosomal RNA [K14277]
  121704483: U2 spliceosomal RNA [K14277]
  121704484: U2 spliceosomal RNA [K14277]
  121704485: U2 spliceosomal RNA [K14277]
  121704486: U2 spliceosomal RNA [K14277]
  121704487: U2 spliceosomal RNA [K14277]
  121704488: U2 spliceosomal RNA [K14277]
  121704489: U2 spliceosomal RNA [K14277]
  121704490: U2 spliceosomal RNA [K14277]
  121704491: U2 spliceosomal RNA [K14277]
  121704492: U2 spliceosomal RNA [K14277]
  121712388: U2 spliceosomal RNA [K14277]
  121721544: U2 spliceosomal RNA [K14277]
  121721545: U2 spliceosomal RNA [K14277]
  121721546: U2 spliceosomal RNA [K14277]
  121678591: U5 spliceosomal RNA [K14279]
  121679633: U5 spliceosomal RNA [K14279]
  121679638: U5 spliceosomal RNA [K14279]
  121679644: U5 spliceosomal RNA [K14279]
  121679662: U5 spliceosomal RNA [K14279]
  121679668: U5 spliceosomal RNA [K14279]
  121679673: U5 spliceosomal RNA [K14279]
  121679677: U5 spliceosomal RNA [K14279]
  121679684: U5 spliceosomal RNA [K14279]
  121679688: U5 spliceosomal RNA [K14279]
  121679693: U5 spliceosomal RNA [K14279]
  121679699: U5 spliceosomal RNA [K14279]
  121679705: U5 spliceosomal RNA [K14279]
  121679707: U5 spliceosomal RNA [K14279]
  121679716: U5 spliceosomal RNA [K14279]
  121679719: U5 spliceosomal RNA [K14279]
  121679726: U5 spliceosomal RNA [K14279]
  121679731: U5 spliceosomal RNA [K14279]
  121679736: U5 spliceosomal RNA [K14279]
  121679741: U5 spliceosomal RNA [K14279]
  121679744: U5 spliceosomal RNA [K14279]
  121679746: U5 spliceosomal RNA [K14279]
  121679749: U5 spliceosomal RNA [K14279]
  121679754: U5 spliceosomal RNA [K14279]
  121679761: U5 spliceosomal RNA [K14279]
  121679763: U5 spliceosomal RNA [K14279]
  121679764: U5 spliceosomal RNA [K14279]
  121679766: U5 spliceosomal RNA [K14279]
  121679767: U5 spliceosomal RNA [K14279]
  121679768: U5 spliceosomal RNA [K14279]
  121679770: U5 spliceosomal RNA [K14279]
  121679775: U5 spliceosomal RNA [K14279]
  121679781: U5 spliceosomal RNA [K14279]
  121679785: U5 spliceosomal RNA [K14279]
  121679797: U5 spliceosomal RNA [K14279]
  121679803: U5 spliceosomal RNA [K14279]
  121679810: U5 spliceosomal RNA [K14279]
  121679816: U5 spliceosomal RNA [K14279]
  121679822: U5 spliceosomal RNA [K14279]
  121679828: U5 spliceosomal RNA [K14279]
  121679833: U5 spliceosomal RNA [K14279]
  121679837: U5 spliceosomal RNA [K14279]
  121679843: U5 spliceosomal RNA [K14279]
  121679847: U5 spliceosomal RNA [K14279]
  121679858: U5 spliceosomal RNA [K14279]
  121679863: U5 spliceosomal RNA [K14279]
  121679868: U5 spliceosomal RNA [K14279]
  121679874: U5 spliceosomal RNA [K14279]
  121679879: U5 spliceosomal RNA [K14279]
  121679887: U5 spliceosomal RNA [K14279]
  121679893: U5 spliceosomal RNA [K14279]
  121679897: U5 spliceosomal RNA [K14279]
  121679903: U5 spliceosomal RNA [K14279]
  121679905: U5 spliceosomal RNA [K14279]
  121679913: U5 spliceosomal RNA [K14279]
  121679916: U5 spliceosomal RNA [K14279]
  121679921: U5 spliceosomal RNA [K14279]
  121679925: U5 spliceosomal RNA [K14279]
  121679928: U5 spliceosomal RNA [K14279]
  121679933: U5 spliceosomal RNA [K14279]
  121679938: U5 spliceosomal RNA [K14279]
  121679945: U5 spliceosomal RNA [K14279]
  121679952: U5 spliceosomal RNA [K14279]
  121679956: U5 spliceosomal RNA [K14279]
  121679963: U5 spliceosomal RNA [K14279]
  121679968: U5 spliceosomal RNA [K14279]
  121679974: U5 spliceosomal RNA [K14279]
  121679980: U5 spliceosomal RNA [K14279]
  121679982: U5 spliceosomal RNA [K14279]
  121679985: U5 spliceosomal RNA [K14279]
  121679991: U5 spliceosomal RNA [K14279]
  121679997: U5 spliceosomal RNA [K14279]
  121679999: U5 spliceosomal RNA [K14279]
  121680002: U5 spliceosomal RNA [K14279]
  121680010: U5 spliceosomal RNA [K14279]
  121680015: U5 spliceosomal RNA [K14279]
  121680023: U5 spliceosomal RNA [K14279]
  121680030: U5 spliceosomal RNA [K14279]
  121680035: U5 spliceosomal RNA [K14279]
  121680041: U5 spliceosomal RNA [K14279]
  121680046: U5 spliceosomal RNA [K14279]
  121680052: U5 spliceosomal RNA [K14279]
  121680055: U5 spliceosomal RNA [K14279]
  121680060: U5 spliceosomal RNA [K14279]
  121680067: U5 spliceosomal RNA [K14279]
  121680073: U5 spliceosomal RNA [K14279]
  121680077: U5 spliceosomal RNA [K14279]
  121680080: U5 spliceosomal RNA [K14279]
  121680083: U5 spliceosomal RNA [K14279]
  121680088: U5 spliceosomal RNA [K14279]
  121680092: U5 spliceosomal RNA [K14279]
  121680099: U5 spliceosomal RNA [K14279]
  121680102: U5 spliceosomal RNA [K14279]
  121680106: U5 spliceosomal RNA [K14279]
  121680116: U5 spliceosomal RNA [K14279]
  121680119: U5 spliceosomal RNA [K14279]
  121680127: U5 spliceosomal RNA [K14279]
  121680132: U5 spliceosomal RNA [K14279]
  121680138: U5 spliceosomal RNA [K14279]
  121680144: U5 spliceosomal RNA [K14279]
  121680147: U5 spliceosomal RNA [K14279]
  121680152: U5 spliceosomal RNA [K14279]
  121680158: U5 spliceosomal RNA [K14279]
  121680165: U5 spliceosomal RNA [K14279]
  121680179: U5 spliceosomal RNA [K14279]
  121680182: U5 spliceosomal RNA [K14279]
  121680188: U5 spliceosomal RNA [K14279]
  121680194: U5 spliceosomal RNA [K14279]
  121680199: U5 spliceosomal RNA [K14279]
  121680200: U5 spliceosomal RNA [K14279]
  121680205: U5 spliceosomal RNA [K14279]
  121680211: U5 spliceosomal RNA [K14279]
  121680217: U5 spliceosomal RNA [K14279]
  121680224: U5 spliceosomal RNA [K14279]
  121680231: U5 spliceosomal RNA [K14279]
  121680236: U5 spliceosomal RNA [K14279]
  121680243: U5 spliceosomal RNA [K14279]
  121680247: U5 spliceosomal RNA [K14279]
  121680254: U5 spliceosomal RNA [K14279]
  121680259: U5 spliceosomal RNA [K14279]
  121680268: U5 spliceosomal RNA [K14279]
  121680277: U5 spliceosomal RNA [K14279]
  121680281: U5 spliceosomal RNA [K14279]
  121680283: U5 spliceosomal RNA [K14279]
  121680290: U5 spliceosomal RNA [K14279]
  121680291: U5 spliceosomal RNA [K14279]
  121680296: U5 spliceosomal RNA [K14279]
  121680299: U5 spliceosomal RNA [K14279]
  121680304: U5 spliceosomal RNA [K14279]
  121680307: U5 spliceosomal RNA [K14279]
  121680310: U5 spliceosomal RNA [K14279]
  121680312: U5 spliceosomal RNA [K14279]
  121680314: U5 spliceosomal RNA [K14279]
  121680317: U5 spliceosomal RNA [K14279]
  121680323: U5 spliceosomal RNA [K14279]
  121680328: U5 spliceosomal RNA [K14279]
  121680332: U5 spliceosomal RNA [K14279]
  121680335: U5 spliceosomal RNA [K14279]
  121680341: U5 spliceosomal RNA [K14279]
  121680346: U5 spliceosomal RNA [K14279]
  121680352: U5 spliceosomal RNA [K14279]
  121680356: U5 spliceosomal RNA [K14279]
  121680359: U5 spliceosomal RNA [K14279]
  121680362: U5 spliceosomal RNA [K14279]
  121680372: U5 spliceosomal RNA [K14279]
  121680378: U5 spliceosomal RNA [K14279]
  121680383: U5 spliceosomal RNA [K14279]
  121680388: U5 spliceosomal RNA [K14279]
  121680392: U5 spliceosomal RNA [K14279]
  121680398: U5 spliceosomal RNA [K14279]
  121680408: U5 spliceosomal RNA [K14279]
  121680412: U5 spliceosomal RNA [K14279]
  121680416: U5 spliceosomal RNA [K14279]
  121680421: U5 spliceosomal RNA [K14279]
  121680429: U5 spliceosomal RNA [K14279]
  121680437: U5 spliceosomal RNA [K14279]
  121680438: U5 spliceosomal RNA [K14279]
  121680445: U5 spliceosomal RNA [K14279]
  121680450: U5 spliceosomal RNA [K14279]
  121680455: U5 spliceosomal RNA [K14279]
  121680462: U5 spliceosomal RNA [K14279]
  121680463: U5 spliceosomal RNA [K14279]
  121680464: U5 spliceosomal RNA [K14279]
  121680469: U5 spliceosomal RNA [K14279]
  121680485: U5 spliceosomal RNA [K14279]
  121680492: U5 spliceosomal RNA [K14279]
  121680496: U5 spliceosomal RNA [K14279]
  121680503: U5 spliceosomal RNA [K14279]
  121680508: U5 spliceosomal RNA [K14279]
  121680514: U5 spliceosomal RNA [K14279]
  121680522: U5 spliceosomal RNA [K14279]
  121680530: U5 spliceosomal RNA [K14279]
  121680537: U5 spliceosomal RNA [K14279]
  121680545: U5 spliceosomal RNA [K14279]
  121680555: U5 spliceosomal RNA [K14279]
  121680559: U5 spliceosomal RNA [K14279]
  121680562: U5 spliceosomal RNA [K14279]
  121680567: U5 spliceosomal RNA [K14279]
  121680574: U5 spliceosomal RNA [K14279]
  121680578: U5 spliceosomal RNA [K14279]
  121680583: U5 spliceosomal RNA [K14279]
  121680587: U5 spliceosomal RNA [K14279]
  121680590: U5 spliceosomal RNA [K14279]
  121680591: U5 spliceosomal RNA [K14279]
  121680602: U5 spliceosomal RNA [K14279]
  121680608: U5 spliceosomal RNA [K14279]
  121680612: U5 spliceosomal RNA [K14279]
  121680617: U5 spliceosomal RNA [K14279]
  121680621: U5 spliceosomal RNA [K14279]
  121680627: U5 spliceosomal RNA [K14279]
  121680633: U5 spliceosomal RNA [K14279]
  121680637: U5 spliceosomal RNA [K14279]
  121680642: U5 spliceosomal RNA [K14279]
  121680646: U5 spliceosomal RNA [K14279]
  121680657: U5 spliceosomal RNA [K14279]
  121680661: U5 spliceosomal RNA [K14279]
  121680666: U5 spliceosomal RNA [K14279]
  121680671: U5 spliceosomal RNA [K14279]
  121680674: U5 spliceosomal RNA [K14279]
  121680678: U5 spliceosomal RNA [K14279]
  121680679: U5 spliceosomal RNA [K14279]
  121680683: U5 spliceosomal RNA [K14279]
  121680685: U5 spliceosomal RNA [K14279]
  121680689: U5 spliceosomal RNA [K14279]
  121680697: U5 spliceosomal RNA [K14279]
  121680699: U5 spliceosomal RNA [K14279]
  121680703: U5 spliceosomal RNA [K14279]
  121680710: U5 spliceosomal RNA [K14279]
  121680715: U5 spliceosomal RNA [K14279]
  121680719: U5 spliceosomal RNA [K14279]
  121680726: U5 spliceosomal RNA [K14279]
  121680733: U5 spliceosomal RNA [K14279]
  121680743: U5 spliceosomal RNA [K14279]
  121680749: U5 spliceosomal RNA [K14279]
  121680762: U5 spliceosomal RNA [K14279]
  121680766: U5 spliceosomal RNA [K14279]
  121680770: U5 spliceosomal RNA [K14279]
  121680775: U5 spliceosomal RNA [K14279]
  121680783: U5 spliceosomal RNA [K14279]
  121680789: U5 spliceosomal RNA [K14279]
  121680797: U5 spliceosomal RNA [K14279]
  121680805: U5 spliceosomal RNA [K14279]
  121680809: U5 spliceosomal RNA [K14279]
  121680815: U5 spliceosomal RNA [K14279]
  121680827: U5 spliceosomal RNA [K14279]
  121680831: U5 spliceosomal RNA [K14279]
  121680837: U5 spliceosomal RNA [K14279]
  121680845: U5 spliceosomal RNA [K14279]
  121680851: U5 spliceosomal RNA [K14279]
  121680857: U5 spliceosomal RNA [K14279]
  121680862: U5 spliceosomal RNA [K14279]
  121680864: U5 spliceosomal RNA [K14279]
  121680866: U5 spliceosomal RNA [K14279]
  121680871: U5 spliceosomal RNA [K14279]
  121680880: U5 spliceosomal RNA [K14279]
  121680885: U5 spliceosomal RNA [K14279]
  121680888: U5 spliceosomal RNA [K14279]
  121680891: U5 spliceosomal RNA [K14279]
  121680895: U5 spliceosomal RNA [K14279]
  121680900: U5 spliceosomal RNA [K14279]
  121680905: U5 spliceosomal RNA [K14279]
  121680912: U5 spliceosomal RNA [K14279]
  121680918: U5 spliceosomal RNA [K14279]
  121680924: U5 spliceosomal RNA [K14279]
  121680930: U5 spliceosomal RNA [K14279]
  121680937: U5 spliceosomal RNA [K14279]
  121680946: U5 spliceosomal RNA [K14279]
  121680955: U5 spliceosomal RNA [K14279]
  121680958: U5 spliceosomal RNA [K14279]
  121680963: U5 spliceosomal RNA [K14279]
  121680968: U5 spliceosomal RNA [K14279]
  121680972: U5 spliceosomal RNA [K14279]
  121680976: U5 spliceosomal RNA [K14279]
  121680981: U5 spliceosomal RNA [K14279]
  121680991: U5 spliceosomal RNA [K14279]
  121680993: U5 spliceosomal RNA [K14279]
  121681002: U5 spliceosomal RNA [K14279]
  121681007: U5 spliceosomal RNA [K14279]
  121681011: U5 spliceosomal RNA [K14279]
  121681013: U5 spliceosomal RNA [K14279]
  121681017: U5 spliceosomal RNA [K14279]
  121681023: U5 spliceosomal RNA [K14279]
  121681028: U5 spliceosomal RNA [K14279]
  121681033: U5 spliceosomal RNA [K14279]
  121681044: U5 spliceosomal RNA [K14279]
  121681045: U5 spliceosomal RNA [K14279]
  121681050: U5 spliceosomal RNA [K14279]
  121681055: U5 spliceosomal RNA [K14279]
  121681062: U5 spliceosomal RNA [K14279]
  121681071: U5 spliceosomal RNA [K14279]
  121681082: U5 spliceosomal RNA [K14279]
  121681093: U5 spliceosomal RNA [K14279]
  121681104: U5 spliceosomal RNA [K14279]
  121681115: U5 spliceosomal RNA [K14279]
  121681128: U5 spliceosomal RNA [K14279]
  121681132: U5 spliceosomal RNA [K14279]
  121681141: U5 spliceosomal RNA [K14279]
  121681147: U5 spliceosomal RNA [K14279]
  121681153: U5 spliceosomal RNA [K14279]
  121681158: U5 spliceosomal RNA [K14279]
  121681165: U5 spliceosomal RNA [K14279]
  121681172: U5 spliceosomal RNA [K14279]
  121681177: U5 spliceosomal RNA [K14279]
  121681181: U5 spliceosomal RNA [K14279]
  121681190: U5 spliceosomal RNA [K14279]
  121681196: U5 spliceosomal RNA [K14279]
  121681201: U5 spliceosomal RNA [K14279]
  121681210: U5 spliceosomal RNA [K14279]
  121681214: U5 spliceosomal RNA [K14279]
  121681218: U5 spliceosomal RNA [K14279]
  121681223: U5 spliceosomal RNA [K14279]
  121681231: U5 spliceosomal RNA [K14279]
  121681235: U5 spliceosomal RNA [K14279]
  121681236: U5 spliceosomal RNA [K14279]
  121681244: U5 spliceosomal RNA [K14279]
  121681249: U5 spliceosomal RNA [K14279]
  121681254: U5 spliceosomal RNA [K14279]
  121681257: U5 spliceosomal RNA [K14279]
  121681262: U5 spliceosomal RNA [K14279]
  121681268: U5 spliceosomal RNA [K14279]
  121681272: U5 spliceosomal RNA [K14279]
  121681277: U5 spliceosomal RNA [K14279]
  121681283: U5 spliceosomal RNA [K14279]
  121681286: U5 spliceosomal RNA [K14279]
  121681295: U5 spliceosomal RNA [K14279]
  121681301: U5 spliceosomal RNA [K14279]
  121681308: U5 spliceosomal RNA [K14279]
  121681309: U5 spliceosomal RNA [K14279]
  121681315: U5 spliceosomal RNA [K14279]
  121681320: U5 spliceosomal RNA [K14279]
  121681321: U5 spliceosomal RNA [K14279]
  121681326: U5 spliceosomal RNA [K14279]
  121681328: U5 spliceosomal RNA [K14279]
  121681333: U5 spliceosomal RNA [K14279]
  121681342: U5 spliceosomal RNA [K14279]
  121681347: U5 spliceosomal RNA [K14279]
  121681351: U5 spliceosomal RNA [K14279]
  121681356: U5 spliceosomal RNA [K14279]
  121681363: U5 spliceosomal RNA [K14279]
  121681366: U5 spliceosomal RNA [K14279]
  121681376: U5 spliceosomal RNA [K14279]
  121681378: U5 spliceosomal RNA [K14279]
  121681383: U5 spliceosomal RNA [K14279]
  121681388: U5 spliceosomal RNA [K14279]
  121681396: U5 spliceosomal RNA [K14279]
  121681401: U5 spliceosomal RNA [K14279]
  121681407: U5 spliceosomal RNA [K14279]
  121681412: U5 spliceosomal RNA [K14279]
  121681414: U5 spliceosomal RNA [K14279]
  121681417: U5 spliceosomal RNA [K14279]
  121681422: U5 spliceosomal RNA [K14279]
  121681427: U5 spliceosomal RNA [K14279]
  121681430: U5 spliceosomal RNA [K14279]
  121681434: U5 spliceosomal RNA [K14279]
  121681445: U5 spliceosomal RNA [K14279]
  121681450: U5 spliceosomal RNA [K14279]
  121681457: U5 spliceosomal RNA [K14279]
  121681463: U5 spliceosomal RNA [K14279]
  121681468: U5 spliceosomal RNA [K14279]
  121681472: U5 spliceosomal RNA [K14279]
  121681476: U5 spliceosomal RNA [K14279]
  121681482: U5 spliceosomal RNA [K14279]
  121681488: U5 spliceosomal RNA [K14279]
  121681495: U5 spliceosomal RNA [K14279]
  121681505: U5 spliceosomal RNA [K14279]
  121681510: U5 spliceosomal RNA [K14279]
  121681513: U5 spliceosomal RNA [K14279]
  121681517: U5 spliceosomal RNA [K14279]
  121681521: U5 spliceosomal RNA [K14279]
  121681525: U5 spliceosomal RNA [K14279]
  121681528: U5 spliceosomal RNA [K14279]
  121681535: U5 spliceosomal RNA [K14279]
  121681541: U5 spliceosomal RNA [K14279]
  121681544: U5 spliceosomal RNA [K14279]
  121681555: U5 spliceosomal RNA [K14279]
  121681559: U5 spliceosomal RNA [K14279]
  121681565: U5 spliceosomal RNA [K14279]
  121681570: U5 spliceosomal RNA [K14279]
  121681577: U5 spliceosomal RNA [K14279]
  121681580: U5 spliceosomal RNA [K14279]
  121681585: U5 spliceosomal RNA [K14279]
  121681589: U5 spliceosomal RNA [K14279]
  121681593: U5 spliceosomal RNA [K14279]
  121681597: U5 spliceosomal RNA [K14279]
  121681605: U5 spliceosomal RNA [K14279]
  121681614: U5 spliceosomal RNA [K14279]
  121681620: U5 spliceosomal RNA [K14279]
  121681621: U5 spliceosomal RNA [K14279]
  121681622: U5 spliceosomal RNA [K14279]
  121681627: U5 spliceosomal RNA [K14279]
  121681631: U5 spliceosomal RNA [K14279]
  121681637: U5 spliceosomal RNA [K14279]
  121681643: U5 spliceosomal RNA [K14279]
  121681646: U5 spliceosomal RNA [K14279]
  121681655: U5 spliceosomal RNA [K14279]
  121681657: U5 spliceosomal RNA [K14279]
  121681660: U5 spliceosomal RNA [K14279]
  121681666: U5 spliceosomal RNA [K14279]
  121681670: U5 spliceosomal RNA [K14279]
  121681675: U5 spliceosomal RNA [K14279]
  121681680: U5 spliceosomal RNA [K14279]
  121681685: U5 spliceosomal RNA [K14279]
  121681688: U5 spliceosomal RNA [K14279]
  121681689: U5 spliceosomal RNA [K14279]
  121681696: U5 spliceosomal RNA [K14279]
  121681702: U5 spliceosomal RNA [K14279]
  121681706: U5 spliceosomal RNA [K14279]
  121681710: U5 spliceosomal RNA [K14279]
  121681715: U5 spliceosomal RNA [K14279]
  121681718: U5 spliceosomal RNA [K14279]
  121681723: U5 spliceosomal RNA [K14279]
  121681729: U5 spliceosomal RNA [K14279]
  121681736: U5 spliceosomal RNA [K14279]
  121681742: U5 spliceosomal RNA [K14279]
  121681750: U5 spliceosomal RNA [K14279]
  121681757: U5 spliceosomal RNA [K14279]
  121681763: U5 spliceosomal RNA [K14279]
  121681769: U5 spliceosomal RNA [K14279]
  121681774: U5 spliceosomal RNA [K14279]
  121681780: U5 spliceosomal RNA [K14279]
  121681785: U5 spliceosomal RNA [K14279]
  121681791: U5 spliceosomal RNA [K14279]
  121681794: U5 spliceosomal RNA [K14279]
  121681798: U5 spliceosomal RNA [K14279]
  121681807: U5 spliceosomal RNA [K14279]
  121681814: U5 spliceosomal RNA [K14279]
  121681818: U5 spliceosomal RNA [K14279]
  121681824: U5 spliceosomal RNA [K14279]
  121681831: U5 spliceosomal RNA [K14279]
  121681836: U5 spliceosomal RNA [K14279]
  121681843: U5 spliceosomal RNA [K14279]
  121681849: U5 spliceosomal RNA [K14279]
  121681856: U5 spliceosomal RNA [K14279]
  121681863: U5 spliceosomal RNA [K14279]
  121681874: U5 spliceosomal RNA [K14279]
  121681881: U5 spliceosomal RNA [K14279]
  121690558: U5 spliceosomal RNA [K14279]
  121696354: U5 spliceosomal RNA [K14279]
  121697938: U5 spliceosomal RNA [K14279]
  121697939: U5 spliceosomal RNA [K14279]
  121697940: U5 spliceosomal RNA [K14279]
  121697941: U5 spliceosomal RNA [K14279]
  121697942: U5 spliceosomal RNA [K14279]
  121697943: U5 spliceosomal RNA [K14279]
  121697946: U5 spliceosomal RNA [K14279]
  121697947: U5 spliceosomal RNA [K14279]
  121697948: U5 spliceosomal RNA [K14279]
  121697949: U5 spliceosomal RNA [K14279]
  121697950: U5 spliceosomal RNA [K14279]
  121697951: U5 spliceosomal RNA [K14279]
  121697952: U5 spliceosomal RNA [K14279]
  121697953: U5 spliceosomal RNA [K14279]
  121697954: U5 spliceosomal RNA [K14279]
  121697955: U5 spliceosomal RNA [K14279]
  121697956: U5 spliceosomal RNA [K14279]
  121700792: U5 spliceosomal RNA [K14279]
  121700793: U5 spliceosomal RNA [K14279]
  121704269: U5 spliceosomal RNA [K14279]
  121704270: U5 spliceosomal RNA [K14279]
  121704271: U5 spliceosomal RNA [K14279]
  121704272: U5 spliceosomal RNA [K14279]
  121704273: U5 spliceosomal RNA [K14279]
  121704274: U5 spliceosomal RNA [K14279]
  121704275: U5 spliceosomal RNA [K14279]
  121704276: U5 spliceosomal RNA [K14279]
  121704277: U5 spliceosomal RNA [K14279]
  121704279: U5 spliceosomal RNA [K14279]
  121704280: U5 spliceosomal RNA [K14279]
  121704281: U5 spliceosomal RNA [K14279]
  121704282: U5 spliceosomal RNA [K14279]
  121704284: U5 spliceosomal RNA [K14279]
  121704285: U5 spliceosomal RNA [K14279]
  121704286: U5 spliceosomal RNA [K14279]
  121704287: U5 spliceosomal RNA [K14279]
  121704288: U5 spliceosomal RNA [K14279]
  121704289: U5 spliceosomal RNA [K14279]
  121704291: U5 spliceosomal RNA [K14279]
  121704292: U5 spliceosomal RNA [K14279]
  121704293: U5 spliceosomal RNA [K14279]
  121704294: U5 spliceosomal RNA [K14279]
  121704295: U5 spliceosomal RNA [K14279]
  121704296: U5 spliceosomal RNA [K14279]
  121704297: U5 spliceosomal RNA [K14279]
  121704298: U5 spliceosomal RNA [K14279]
  121704299: U5 spliceosomal RNA [K14279]
  121704300: U5 spliceosomal RNA [K14279]
  121704302: U5 spliceosomal RNA [K14279]
  121704303: U5 spliceosomal RNA [K14279]
  121704304: U5 spliceosomal RNA [K14279]
  121704305: U5 spliceosomal RNA [K14279]
  121704306: U5 spliceosomal RNA [K14279]
  121704307: U5 spliceosomal RNA [K14279]
  121704308: U5 spliceosomal RNA [K14279]
  121704309: U5 spliceosomal RNA [K14279]
  121704310: U5 spliceosomal RNA [K14279]
  121704311: U5 spliceosomal RNA [K14279]
  121704313: U5 spliceosomal RNA [K14279]
  121704314: U5 spliceosomal RNA [K14279]
  121704315: U5 spliceosomal RNA [K14279]
  121704316: U5 spliceosomal RNA [K14279]
  121704317: U5 spliceosomal RNA [K14279]
  121704318: U5 spliceosomal RNA [K14279]
  121704319: U5 spliceosomal RNA [K14279]
  121704320: U5 spliceosomal RNA [K14279]
  121704321: U5 spliceosomal RNA [K14279]
  121704322: U5 spliceosomal RNA [K14279]
  121704324: U5 spliceosomal RNA [K14279]
  121704325: U5 spliceosomal RNA [K14279]
  121704326: U5 spliceosomal RNA [K14279]
  121704327: U5 spliceosomal RNA [K14279]
  121704328: U5 spliceosomal RNA [K14279]
  121704329: U5 spliceosomal RNA [K14279]
  121704330: U5 spliceosomal RNA [K14279]
  121704331: U5 spliceosomal RNA [K14279]
  121704332: U5 spliceosomal RNA [K14279]
  121704333: U5 spliceosomal RNA [K14279]
  121704335: U5 spliceosomal RNA [K14279]
  121704336: U5 spliceosomal RNA [K14279]
  121704337: U5 spliceosomal RNA [K14279]
  121704338: U5 spliceosomal RNA [K14279]
  121704340: U5 spliceosomal RNA [K14279]
  121704341: U5 spliceosomal RNA [K14279]
  121704342: U5 spliceosomal RNA [K14279]
  121704343: U5 spliceosomal RNA [K14279]
  121704344: U5 spliceosomal RNA [K14279]
  121704345: U5 spliceosomal RNA [K14279]
  121704347: U5 spliceosomal RNA [K14279]
  121704348: U5 spliceosomal RNA [K14279]
  121704349: U5 spliceosomal RNA [K14279]
  121704351: U5 spliceosomal RNA [K14279]
  121704352: U5 spliceosomal RNA [K14279]
  121704353: U5 spliceosomal RNA [K14279]
  121704354: U5 spliceosomal RNA [K14279]
  121704355: U5 spliceosomal RNA [K14279]
  121704356: U5 spliceosomal RNA [K14279]
  121704357: U5 spliceosomal RNA [K14279]
  121704359: U5 spliceosomal RNA [K14279]
  121704360: U5 spliceosomal RNA [K14279]
  121704361: U5 spliceosomal RNA [K14279]
  121704362: U5 spliceosomal RNA [K14279]
  121704363: U5 spliceosomal RNA [K14279]
  121704364: U5 spliceosomal RNA [K14279]
  121704365: U5 spliceosomal RNA [K14279]
  121704366: U5 spliceosomal RNA [K14279]
  121704367: U5 spliceosomal RNA [K14279]
  121704368: U5 spliceosomal RNA [K14279]
  121704370: U5 spliceosomal RNA [K14279]
  121704371: U5 spliceosomal RNA [K14279]
  121704372: U5 spliceosomal RNA [K14279]
  121704373: U5 spliceosomal RNA [K14279]
  121704374: U5 spliceosomal RNA [K14279]
  121704375: U5 spliceosomal RNA [K14279]
  121704378: U5 spliceosomal RNA [K14279]
  121704379: U5 spliceosomal RNA [K14279]
  121704380: U5 spliceosomal RNA [K14279]
  121704381: U5 spliceosomal RNA [K14279]
  121704383: U5 spliceosomal RNA [K14279]
  121704384: U5 spliceosomal RNA [K14279]
  121704385: U5 spliceosomal RNA [K14279]
  121704386: U5 spliceosomal RNA [K14279]
  121704387: U5 spliceosomal RNA [K14279]
  121704388: U5 spliceosomal RNA [K14279]
  121704389: U5 spliceosomal RNA [K14279]
  121704390: U5 spliceosomal RNA [K14279]
  121704391: U5 spliceosomal RNA [K14279]
  121704392: U5 spliceosomal RNA [K14279]
  121704394: U5 spliceosomal RNA [K14279]
  121704395: U5 spliceosomal RNA [K14279]
  121704396: U5 spliceosomal RNA [K14279]
  121704397: U5 spliceosomal RNA [K14279]
  121704398: U5 spliceosomal RNA [K14279]
  121704399: U5 spliceosomal RNA [K14279]
  121704400: U5 spliceosomal RNA [K14279]
  121704401: U5 spliceosomal RNA [K14279]
  121704402: U5 spliceosomal RNA [K14279]
  121704403: U5 spliceosomal RNA [K14279]
  121704405: U5 spliceosomal RNA [K14279]
  121704406: U5 spliceosomal RNA [K14279]
  121704407: U5 spliceosomal RNA [K14279]
  121704408: U5 spliceosomal RNA [K14279]
  121704409: U5 spliceosomal RNA [K14279]
  121704410: U5 spliceosomal RNA [K14279]
  121704411: U5 spliceosomal RNA [K14279]
  121704412: U5 spliceosomal RNA [K14279]
  121704414: U5 spliceosomal RNA [K14279]
  121704415: U5 spliceosomal RNA [K14279]
  121704417: U5 spliceosomal RNA [K14279]
  121704418: U5 spliceosomal RNA [K14279]
  121704419: U5 spliceosomal RNA [K14279]
  121704420: U5 spliceosomal RNA [K14279]
  121704421: U5 spliceosomal RNA [K14279]
  121704422: U5 spliceosomal RNA [K14279]
  121704423: U5 spliceosomal RNA [K14279]
  121704424: U5 spliceosomal RNA [K14279]
  121704425: U5 spliceosomal RNA [K14279]
  121704426: U5 spliceosomal RNA [K14279]
  121704428: U5 spliceosomal RNA [K14279]
  121704429: U5 spliceosomal RNA [K14279]
  121704430: U5 spliceosomal RNA [K14279]
  121704431: U5 spliceosomal RNA [K14279]
  121704432: U5 spliceosomal RNA [K14279]
  121704433: U5 spliceosomal RNA [K14279]
  121704434: U5 spliceosomal RNA [K14279]
  121704435: U5 spliceosomal RNA [K14279]
  121704436: U5 spliceosomal RNA [K14279]
  121704437: U5 spliceosomal RNA [K14279]
  121704439: U5 spliceosomal RNA [K14279]
  121704440: U5 spliceosomal RNA [K14279]
  121704441: U5 spliceosomal RNA [K14279]
  121704442: U5 spliceosomal RNA [K14279]
  121704443: U5 spliceosomal RNA [K14279]
  121704444: U5 spliceosomal RNA [K14279]
  121704445: U5 spliceosomal RNA [K14279]
  121704446: U5 spliceosomal RNA [K14279]
  121704447: U5 spliceosomal RNA [K14279]
  121704448: U5 spliceosomal RNA [K14279]
  121704451: U5 spliceosomal RNA [K14279]
  121704452: U5 spliceosomal RNA [K14279]
  121706335: U5 spliceosomal RNA [K14279]
  121710198: U5 spliceosomal RNA [K14279]
  121721547: U5 spliceosomal RNA [K14279]
  121724723: U5 spliceosomal RNA [K14279]
  casc3 (121705285): protein CASC3 [K14323]
  srsf9 (121698816): serine/arginine-rich splicing factor 9 [K21123]
  cwc25 (121717948): pre-mRNA-splicing factor CWC25 [K28450]
  yju2 (121711516): splicing factor YJU2 [K28527]
